Organism: Alistipes putredinis DSM 17216. Proteins placed by automatic annotation (unreviewed entries).

Member: 3-deoxy-8-phosphooctulonate synthase (EC 2.5.1.55). Genes: kdsA (ALIPUT_01385, B0MW83)
  D-arabinose 5-phosphate + phosphoenolpyruvate + H2O = 3-deoxy-alpha-D-manno-2-octulosonate-8-phosphate + phosphate [RHEA:14053]

Pathway: lipopolysaccharide biosynthesis (bacterial outer membrane biogenesis) in Alistipes putredinis DSM 17216.
